Organism: Limosilactobacillus reuteri sub reuteri DSM 20016, genome GCF_000016825.1 (Bacilli); 18 of 24 orthologous groups of one pathway present.

- CysG, Uroporphyrinogen-III C-methyltransferase (COG0007; EC 2.1.1.107): LREU_RS08930 (WP_003669140.1, 464 aa)
- CobF, Precorrin-2 methylase (COG2243; EC 2.1.1.130): LREU_RS08920 (WP_011953573.1, 237 aa)
- CobJ, Precorrin-3B methylase (COG1010; EC 2.1.1.131): LREU_RS08940 (WP_003669143.1, 241 aa)
- CobM, Precorrin-4 methylase (COG2875; EC 2.1.1.133;EC 2.1.1.271): LREU_RS08950 (WP_003669146.1, 253 aa)
- CobK, Precorrin-6x reductase (COG2099; EC 1.3.1.54): LREU_RS08935 (WP_003669141.1, 252 aa)
- CobL, Precorrin-6B methylase 1 (COG2241; EC 2.1.1.132): LREU_RS08960 (WP_003669150.1, 200 aa)
- CobL, Precorrin-6B methylase 2 (COG2242; EC 2.1.1.132): LREU_RS08955 (WP_003669148.1, 184 aa)
- CobH, Precorrin-8X methylmutase CbiC/CobH (COG2082; EC 5.4.99.61): LREU_RS08970 (WP_011953574.1, 227 aa)
- CobB, Cobyrinic acid a,c-diamide synthase (COG1797; EC 6.3.5.9;EC6.3.5.11): LREU_RS08980 (WP_003669156.1, 454 aa)
- PduO, Cob(II)alamin adenosyltransferase (COG2096; EC 2.5.1.17): LREU_RS08995 (WP_003669160.1, 188 aa), LREU_RS09055 (WP_011953577.1, 195 aa)
- CobQ, Cobyric acid synthase (COG1492; EC 6.3.5.10): LREU_RS08895 (WP_003669125.1, 501 aa)
- CbiB, Cobalamin biosynthesis protein CobD/CbiB (COG1270; EC 6.3.1.10): LREU_RS08975 (WP_003669155.1, 319 aa)
- CobU, Adenosyl cobinamide kinase/adenosyl cobinamide phosphate guanylyltransferase (COG2087; EC 2.7.7.62;EC 2.7.1.156): LREU_RS08865 (WP_003669116.1, 196 aa)
- CobS, Cobalamin synthase CobS (adenosylcobinamide-GDP ribazoletransferase) (COG0368; EC 2.7.8.26): LREU_RS08860 (WP_003669113.1, 253 aa)
- CbiK, Cobalamin biosynthesis protein CbiK, Co2+ chelatase (COG4822; EC 4.99.1.3): LREU_RS08925 (WP_003669137.1, 259 aa)
- CbiG, Cobalt-precorrin 5A hydrolase (COG2073; EC 3.7.1.12): LREU_RS08945 (WP_003669144.1, 351 aa)
- CbiD, Cobalt-precorrin-5B methyltransferase (COG1903; EC 2.1.1.195): LREU_RS08965 (WP_003669151.1, 383 aa)
- CobT, NaMN:DMB phosphoribosyltransferase (COG2038; EC 2.4.2.21): LREU_RS08845 (WP_011953570.1, 350 aa)
Not found in this genome: CobN (COG1429), CobT2 (COG4547), BtuR (COG2109), CobY (COG2266), SirB (COG2138), CbiZ (COG1865)

Pathway or system: Cobalamine/B12 biosynthesis.
